Phytohormones > salicylic acid
Ostreococcus lucimarinus, MapMan bin assignment (Mercator4 X4, Ensembl Plants 39)

Identifier: 11.8
Parent bin: Phytohormones
Child terms with annotated genes: Phytohormones > salicylic acid > synthesis (1); Phytohormones > salicylic acid > transport (1)

Phytohormones > salicylic acid > synthesis (1):
- OSTLU_37751 (predicted protein)

Phytohormones > salicylic acid > transport (1):
OSTLU_31926
